MapMan bin: RNA biosynthesis > RNA polymerase II-dependent transcription > RNA polymerase-II assembly and nuclear import > assembly factor (RPAP3)
Species: Zea mays
Database: MapMan bin assignment (PLAZA 5.0)
Identifier: 15.3.1.1
Parent bin: RNA biosynthesis > RNA polymerase II-dependent transcription > RNA polymerase-II assembly and nuclear import

Genes assigned to this bin (1):
- LOC100192799 (uncharacterized LOC100192799)
